Butanoate metabolism in Pseudarcicella hirudinis E92 LMG 26720 CCM 7988
Subsystem of EMBL GEMs Pseudarcicella hirudinis E92 LMG 26720 CCM 7988, a genome-scale metabolic model of Pseudarcicella hirudinis E92 LMG 26720 CCM 7988. It holds 3 reactions and 3 genes.
The model file names no subsystems; reactions are grouped by the subsystem or pathway that their identifiers have in BiGG, VMH, KEGG or MetaCyc, so a group may be only a fragment of its pathway.

1. Acetoin dehydrogenase, EC 1.1.1.303
   NAD+ + R Acetoin -> H+ + NADH + Diacetyl  (cytosol)
   Genes: WP_092017976.1

2. Acetoin dehydrogenase
   NADP+ + R Acetoin -> H+ + NADPH + Diacetyl  (cytosol)
   Genes: WP_092017976.1

3. HCO3 equilibration reaction, EC 4.2.1.1
   CO2 + H2O <-> H+ + Bicarbonate  (cytosol)
   Genes: WP_092018421.1 or WP_092018422.1 (can also be spontaneous)